A KEGG organism pathway
Organism: Rhizoctonia solani (Eukaryotes > Fungi > Basidiomycetes > Agaricomycetes)
The steps and any description are KEGG's general ones. This genome's genes are matched to them by orthology.
Only part of this genome's gene assignments is listed here.

Genes:
- RhiXN_08123: Histone-like transcription factor (CBF/NF-Y) and archaeal histone [K02326; EC 2.7.7.7]
- RhiXN_03717: RuvB-like protein 1 (pontin 52) [K04499; EC 5.6.2.4]
- RhiXN_06577: peptidase C12, ubiquitin carboxyl-terminal hydrolase 1 [K05610; EC 3.4.19.12]
- RhiXN_01907: histone deacetylase family protein [K06067; EC 3.5.1.98]
- RhiXN_04061: histone deacetylase family protein [K06067; EC 3.5.1.98]
- RhiXN_08531: histone deacetylase family protein [K06067; EC 3.5.1.98]
- RhiXN_06363: histone acetyltransferase SAS3 [K11304; EC 2.3.1.48]
- RhiXN_09539: RuvB-like protein 2 [K11338; EC 5.6.2.3]
- RhiXN_03793: protein AF-9 [K11341]
- RhiXN_00387: actin [K11672]

This pathway is ATP-dependent chromatin remodeling - Rhizoctonia solani.
KEGG pathway rsx03082
Class: Genetic Information Processing > Chromosome
